# Trir
Organism: Mus musculus (translated from human by orthology)
Identifier: Q9D735
Protein name: Protein TRIR

Regulation collected from pathway and interaction resources:
Binding partners, no direction known: Snrpa [HPRD, HuRI, IntAct; PMID 16189514, 22365833, 32296183]